EMBL GEMs Ehrlichia muris AS145: Purine and Pyrimidine Biosynthesis
Organism: Ehrlichia muris AS145
23 reactions and 19 genes.
The model file names no subsystems; reactions are grouped by the subsystem or pathway that their identifiers have in BiGG, VMH, KEGG or MetaCyc, so a group may be only a fragment of its pathway.

1. Adenylosuccinate synthase (ADSS), EC 6.3.4.4
   L-Aspartate + GTP + IMP => N6-(1,2-Dicarboxyethyl)-AMP + GDP + 2 H+ + Phosphate  (cytosol)
   Genes: WP_024072187.1

2. Adenylsuccinate lyase (ADSL1r), EC 4.3.2.2
   N6-(1,2-Dicarboxyethyl)-AMP <=> AMP + Fumarate  (cytosol)
   Genes: WP_024071871.1

3. Adenylosuccinate lyase (ADSL2r), EC 4.3.2.2
   (S)-2-[5-Amino-1-(5-phospho-D-ribosyl)imidazole-4-carboxamido]succinate <=> 5-Amino-1-(5-Phospho-D-ribosyl)imidazole-4-carboxamide + Fumarate  (cytosol)
   Genes: WP_024071871.1

4. Phosphoribosylaminoimidazolecarboxamide formyltransferase (AICART), EC 2.1.2.3
   10-Formyltetrahydrofolate + 5-Amino-1-(5-Phospho-D-ribosyl)imidazole-4-carboxamide <=> 5-Formamido-1-(5-phospho-D-ribosyl)imidazole-4-carboxamide + 5,6,7,8-Tetrahydrofolate  (cytosol)
   Genes: WP_024072456.1

5. IMP cyclohydrolase (IMPC), EC 3.5.4.10
   H2O + IMP <=> 5-Formamido-1-(5-phospho-D-ribosyl)imidazole-4-carboxamide  (cytosol)
   Genes: WP_024072456.1

6. Phosphoribosylglycinamide formyltransferase (GARFT), EC 2.1.2.2
   10-Formyltetrahydrofolate + N1-(5-Phospho-D-ribosyl)glycinamide <=> N2-Formyl-N1-(5-phospho-D-ribosyl)glycinamide + H+ + 5,6,7,8-Tetrahydrofolate  (cytosol)
   Genes: WP_024072260.1

7. Phosphoribosylformylglycinamidine synthase (PRFGS), EC 6.3.5.3
   ATP + N2-Formyl-N1-(5-phospho-D-ribosyl)glycinamide + L-Glutamine + H2O => ADP + 2-(Formamido)-N1-(5-phospho-D-ribosyl)acetamidine + L-Glutamate + H+ + Phosphate  (cytosol)
   Genes: WP_024072268.1 and WP_024072275.1

8. Phosphoribosylaminoimidazole synthase (PRAIS), EC 6.3.3.1
   ATP + 2-(Formamido)-N1-(5-phospho-D-ribosyl)acetamidine => ADP + 5-amino-1-(5-phospho-D-ribosyl)imidazole + 2 H+ + Phosphate  (cytosol)
   Genes: WP_024072282.1

9. Phosphoribosylaminoimidazole carboxylase (AIRC2), EC 6.3.4.18
   5-amino-1-(5-phospho-D-ribosyl)imidazole + ATP + Bicarbonate => 5-phosphoribosyl-5-carboxyaminoimidazole + ADP + H+ + Phosphate  (cytosol)

10. Phosphoribosylaminoimidazole carboxylase (mutase rxn) (AIRC3), EC 5.4.99.18
   5-amino-1-(5-phospho-D-ribosyl)imidazole-4-carboxylate <=> 5-phosphoribosyl-5-carboxyaminoimidazole  (cytosol)
   Genes: WP_024071737.1

11. Aspartate carbamoyltransferase (ASPCT), EC 2.1.3.2
   L-Aspartate + Carbamoyl phosphate => N-Carbamoyl-L-aspartate + H+ + Phosphate  (cytosol)
   Genes: WP_024072054.1

12. Dihydroorotase (DHORTS), EC 3.5.2.3
   (S)-Dihydroorotate + H2O <=> N-Carbamoyl-L-aspartate + H+  (cytosol)
   Genes: WP_024072258.1

13. CTP synthase (glutamine) (CTPS2), EC 6.3.4.2
   ATP + L-Glutamine + H2O + UTP => ADP + CTP + L-Glutamate + 2 H+ + Phosphate  (cytosol)
   Genes: WP_024071746.1

14. Dihydoorotic acid dehydrogenase (quinone8) (DHORD2)
   (S)-Dihydroorotate + Ubiquinone-8 => Orotate + Ubiquinol-8  (cytosol)

15. Orotate phosphoribosyltransferase (ORPT), EC 2.4.2.10
   Orotidine 5'-phosphate + Diphosphate <=> Orotate + 5-Phospho-alpha-D-ribose 1-diphosphate  (cytosol)
   Genes: WP_024072475.1

16. Glutamine phosphoribosyldiphosphate amidotransferase (GLUPRT), EC 2.4.2.14
   L-Glutamine + H2O + 5-Phospho-alpha-D-ribose 1-diphosphate => L-Glutamate + Diphosphate + 5-Phospho-beta-D-ribosylamine  (cytosol)
   Genes: WP_024071720.1

17. Phosphoribosylglycinamide synthase (PRAGSr), EC 6.3.4.13
   ATP + Glycine + 5-Phospho-beta-D-ribosylamine <=> ADP + N1-(5-Phospho-D-ribosyl)glycinamide + H+ + Phosphate  (cytosol)
   Genes: WP_024072282.1 or WP_024072404.1

18. IMP dehydrogenase (IMPD), EC 1.1.1.205
   H2O + IMP + NAD+ => H+ + NADH + Xanthosine 5'-phosphate  (cytosol)
   Genes: WP_024072375.1

19. GMP synthase (GMPS), EC 6.3.5.2
   ATP + Ammonium + Xanthosine 5'-phosphate => AMP + GMP + 2 H+ + Diphosphate  (cytosol)
   Genes: WP_024071701.1

20. Guanylate kinase  GMPdATP (GK2), EC 2.7.4.8
   DATP + GMP <=> DADP + GDP  (cytosol)
   Genes: WP_024072299.1

21. GMP synthase (GMPS2), EC 6.3.5.2
   ATP + L-Glutamine + H2O + Xanthosine 5'-phosphate => AMP + L-Glutamate + GMP + 2 H+ + Diphosphate  (cytosol)
   Genes: WP_024071701.1

22. Orotidine-5'-phosphate decarboxylase (OMPDC), EC 4.1.1.23
   H+ + Orotidine 5'-phosphate => CO2 + UMP  (cytosol)
   Genes: WP_024071920.1

23. Phosphoribosylaminoimidazolesuccinocarboxamide synthase (PRASCSi), EC 6.3.2.6
   5-amino-1-(5-phospho-D-ribosyl)imidazole-4-carboxylate + L-Aspartate + ATP => (S)-2-[5-Amino-1-(5-phospho-D-ribosyl)imidazole-4-carboxamido]succinate + ADP + H+ + Phosphate  (cytosol)
   Genes: WP_024072329.1

Genes: WP_024071871.1, WP_024072187.1, WP_024072456.1, WP_024071737.1, WP_024072054.1, WP_024071746.1, WP_024072258.1, WP_024072260.1, WP_024072299.1, WP_024071720.1, WP_024071701.1, WP_024072375.1, WP_024071920.1, WP_024072475.1, WP_024072282.1, WP_024072404.1, WP_024072329.1, WP_024072268.1, WP_024072275.1